Clusters of the STRING functional association network
Organism: Enterobacter ludwigii

Mixed, incl. NADH metabolic process, and Histone-like DNA-binding protein: nudC, nfi, yjaG, hupA, GCA_900068845_04733
Mixed, incl. Pentose-phosphate shunt, and Glycolytic process: tal, GCA_900068845_00329, acs, GCA_900068845_00523, pgi, eno, galR, rpiA, pgk, epd, GCA_900068845_00744, GCA_900068845_00857, GCA_900068845_00861, GCA_900068845_00907, GCA_900068845_00916, ppa, fbp, GCA_900068845_01124, metK, gapA, zwf, pykA, gap, gnd, galS, maeB, GCA_900068845_02370, tktB, GCA_900068845_02573, GCA_900068845_02705, GCA_900068845_02751, GCA_900068845_02785, GCA_900068845_02808, gpmA, GCA_900068845_03936, GCA_900068845_03969, GCA_900068845_03970, pykF, GCA_900068845_04289, GCA_900068845_04540, tpiA
Pentose-phosphate shunt, and Glycolytic process: tal, GCA_900068845_00523, pgi, eno, rpiA, pgk, epd, GCA_900068845_00744, GCA_900068845_00861, ppa, fbp, metK, gapA, zwf, pykA, gap, gnd, maeB, GCA_900068845_02370, tktB, GCA_900068845_02808, gpmA, GCA_900068845_03969, GCA_900068845_03970, pykF, GCA_900068845_04289, tpiA
Glycolytic process, and Malic enzyme activity: eno, pgk, epd, metK, gapA, pykA, gap, maeB, GCA_900068845_02808, gpmA, pykF, tpiA
Glyceraldehyde/Erythrose phosphate dehydrogenase family, and Cell surface: eno, pgk, epd, gapA, gap, tpiA
Pentose-phosphate shunt: tal, GCA_900068845_00523, rpiA, GCA_900068845_00744, GCA_900068845_00861, zwf, gnd, GCA_900068845_02370, tktB, GCA_900068845_03969, GCA_900068845_03970, GCA_900068845_04289
Pentose-phosphate shunt: GCA_900068845_00523, rpiA, zwf, gnd, GCA_900068845_02370, tktB
Transketolase activity, and Transaldolase activity: tal, GCA_900068845_00744, GCA_900068845_00861, GCA_900068845_03969, GCA_900068845_03970, GCA_900068845_04289
Glutamate dehydrogenase [NAD(P)+] activity, and Periplasmic binding protein-like domain: GCA_900068845_00329, acs, galR, GCA_900068845_00857, GCA_900068845_00907, GCA_900068845_00916, GCA_900068845_01124, galS, GCA_900068845_02705, GCA_900068845_02751, GCA_900068845_02785, GCA_900068845_03936, GCA_900068845_04540
Mixed, incl. Glutamate dehydrogenase [NAD(P)+] activity, and CoA-ligase activity: GCA_900068845_00329, acs, GCA_900068845_01124, GCA_900068845_02705, GCA_900068845_02751, GCA_900068845_03936, GCA_900068845_04540
Citrate cycle (TCA cycle), and Glycine metabolic process: lpdA, aceF, aceE, gcvP, gcvH, gcvT, mdh, prs, GCA_900068845_02169, yfbU, ackA, pta, glyA1, gltA, sdhC, GCA_900068845_03557, sdhA, sdhB, sucA, sucB, sucC, sucD, fumA, ttdT, fumC, GCA_900068845_04286, gor, sthA
Citrate cycle (TCA cycle), and Glycine catabolic process: lpdA, aceF, aceE, gcvP, gcvH, gcvT, mdh, prs, glyA1, gltA, sdhC, GCA_900068845_03557, sdhA, sdhB, sucA, sucB, sucC, sucD, fumC, GCA_900068845_04286, gor, sthA
Mixed, incl. Glycine metabolic process, and Pyridine nucleotide-disulphide oxidoreductase, class I: lpdA, aceF, aceE, gcvP, gcvH, gcvT, prs, glyA1, sucA, sucB, GCA_900068845_04286, gor, sthA
Oxoglutarate dehydrogenase complex, and Pyridine nucleotide-disulphide oxidoreductase, class I: prs, sucA, sucB, GCA_900068845_04286, gor, sthA
Succinate dehydrogenase activity, and CoA-ligase: sdhC, GCA_900068845_03557, sdhA, sdhB, sucC, sucD
Amino-acid biosynthesis, and Peptidase C26: dapD, thrC, thrB, thrA, lysC, metH, metA, pheA, tyrA, aroF, argA, lysA, trpE, GCA_900068845_01542, trpD, trpC, trpB, trpA, GCA_900068845_01615, hisG, hisD, hisC, hisB, hisH, hisA, hisF, hisI, GCA_900068845_02013, GCA_900068845_02014, GCA_900068845_02015, GCA_900068845_02016, aroC, GCA_900068845_02581, GCA_900068845_02582, aroB, aroK, GCA_900068845_03200, ybdL, proB, proA, GCA_900068845_03316, GCA_900068845_03319, aroA, argH, GCA_900068845_04557, argB, argC, argE, ppc, metF, metL, metB, GCA_900068845_04582, GCA_900068845_04671
Aromatic amino acid family biosynthetic process, and Histidine biosynthesis: pheA, tyrA, aroF, trpE, GCA_900068845_01542, trpD, trpC, trpB, trpA, GCA_900068845_01615, hisG, hisD, hisC, hisB, hisH, hisA, hisF, hisI, GCA_900068845_02013, GCA_900068845_02014, GCA_900068845_02015, GCA_900068845_02016, aroC, GCA_900068845_02582, aroB, aroK, GCA_900068845_03200, GCA_900068845_03319, aroA, GCA_900068845_04582, GCA_900068845_04671
Aromatic amino acid biosynthesis, and Peptidase C26: trpE, GCA_900068845_01542, trpD, trpC, trpB, trpA, GCA_900068845_01615, aroC, GCA_900068845_02582, aroB, aroK, GCA_900068845_03319, aroA, GCA_900068845_04671
Tryptophan biosynthetic process: trpE, GCA_900068845_01542, trpD, trpC, trpB, trpA
Chorismate biosynthetic process: aroC, aroB, aroK, aroA, GCA_900068845_04671
Histidine biosynthesis, and Succinylglutamate desuccinylase / Aspartoacylase family: hisG, hisD, hisC, hisB, hisH, hisA, hisF, hisI, GCA_900068845_02013, GCA_900068845_02014, GCA_900068845_02015, GCA_900068845_02016, GCA_900068845_04582
Histidine biosynthesis: hisG, hisD, hisC, hisB, hisH, hisA, hisF, hisI
Glutamine family amino acid biosynthetic process, and Threonine biosynthetic process: dapD, thrC, thrB, thrA, lysC, metH, metA, argA, lysA, GCA_900068845_02581, ybdL, proB, proA, GCA_900068845_03316, argH, GCA_900068845_04557, argB, argC, argE, ppc, metF, metL, metB
Threonine biosynthetic process, and Succinyltransferase activity: dapD, thrC, thrB, thrA, lysC, metH, metA, lysA, metF, metL, metB
Threonine biosynthetic process: thrC, thrB, thrA, lysC, lysA
Methionine metabolic process, and Homoserine dehydrogenase: metH, metA, metF, metL, metB
Glutamine family amino acid biosynthetic process: argA, GCA_900068845_02581, proB, proA, GCA_900068845_03316, argH, GCA_900068845_04557, argB, argC, argE, ppc
Arginine biosynthesis: GCA_900068845_02581, argH, GCA_900068845_04557, argB, argC
Branched-chain amino acid biosynthesis, and Periplasmic binding protein/LacI sugar binding domain: fruR, ilvH, ilvI, leuA, leuB, leuC1, leuD1, GCA_900068845_00427, GCA_900068845_02880, GCA_900068845_02881, GCA_900068845_02882, GCA_900068845_02883, ilvC, ilvA, ilvD, ilvE, ilvG
Branched-chain amino acid biosynthesis: leuA, leuB, leuC1, leuD1, ilvA, ilvD, ilvE, ilvG
3-isopropylmalate dehydratase complex, and Serine aminopeptidase, S33: GCA_900068845_00427, GCA_900068845_02880, GCA_900068845_02881, GCA_900068845_02882, GCA_900068845_02883
Cysteine biosynthetic process from serine, and tRNA synthetases class I (I, L, M and V): metC, cysK, GCA_900068845_03069, cysS, cysE
Ribonucleoside monophosphate biosynthetic process, and CTP synthase activity: hpt, carB, carA, argF, pyrB, pyrI, yjgF, pyrG, fre, udp, GCA_900068845_00883, purA, deoC, deoA, deoB, deoD, ydgI, purT, udk, GCA_900068845_02078, purF, purC, uraA, upp, purM, purN, guaA, guaB, purL, apt, adk, gsk, purK, purE, pyrD, purB, GCA_900068845_04161, add, pyrE, GCA_900068845_04734
Ribonucleoside monophosphate biosynthetic process, and CTP synthase activity: hpt, carB, carA, argF, pyrB, pyrI, yjgF, pyrG, fre, GCA_900068845_00883, purA, ydgI, purT, purF, purC, purM, purN, guaA, guaB, purL, apt, adk, purK, purE, pyrD, purB, GCA_900068845_04161, pyrE, GCA_900068845_04734
Purine nucleoside monophosphate biosynthetic process: hpt, pyrG, purA, purT, purF, purC, purM, purN, guaA, guaB, purL, apt, adk, purK, purE, purB, GCA_900068845_04161, GCA_900068845_04734
De novo IMP biosynthetic process: purA, purT, purF, purC, purM, purN, purL, apt, purK, purE, purB, GCA_900068845_04734
De novo IMP biosynthetic process: purF, purC, purM, purN, purK, purE, GCA_900068845_04734
Pyrimidine biosynthesis, and RidA, conserved site: carB, carA, argF, pyrB, pyrI, yjgF, fre, GCA_900068845_00883, ydgI, pyrD, pyrE
Pyrimidine biosynthesis, and RidA, conserved site: carB, carA, pyrB, pyrI, yjgF, GCA_900068845_00883
Mixed, incl. UMP salvage, and Pyrimidine nucleoside metabolic process: udp, deoC, deoA, deoB, deoD, udk, GCA_900068845_02078, uraA, upp, gsk, add
